Lipoprotein biosynthesis (N-acyl transfer) in Williamsia limnetica

Class: Protein modification. Proteins placed by automatic annotation (unreviewed entries).

Member: apolipoprotein N-acyltransferase (EC 2.3.1.269). Genes: lnt (DFR67_1304, A0A318RB46), lnt (DFR67_101294, A0A318RW99)
  N-terminal S-1,2-diacyl-sn-glyceryl-L-cysteinyl-[lipoprotein] + a glycerophospholipid = N-acyl-S-1,2-diacyl-sn-glyceryl-L-cysteinyl-[lipoprotein] + a 2-acyl-sn-glycero-3-phospholipid + H(+) [RHEA:48228]
